One subsystem of EMBL GEMs Halomonas smyrnensis AAD6, a genome-scale metabolic model of Halomonas smyrnensis AAD6: 50 reactions and 22 genes.
The model file names no subsystems; reactions are grouped by the subsystem or pathway that their identifiers have in BiGG, VMH, KEGG or MetaCyc, so a group may be only a fragment of its pathway.

reaction | equation | compartment | EC | gene rule | PMID
Acetyl-CoA acyltransferase (hexadecanoyl-CoA), (r) | 3-Oxooctadecanoyl-CoA + CoA <-> Acetyl-CoA + Palmitoyl-CoA (n-C16:0CoA) | cytosol | - | WP_016853932.1 | -
Acetyl-CoA C-acetyltransferase | 2 Acetyl-CoA <-> Acetoacetyl-CoA + CoA | cytosol | 2.3.1.9 | WP_016853932.1 or WP_016853970.1 | -
3-hydroxyacyl-CoA dehydrogenase (acetoacetyl-CoA) | Acetoacetyl-CoA + H+ + NADH <-> (S)-3-Hydroxybutanoyl-CoA + NAD+ | cytosol | 1.1.1.35 | WP_016856068.1 | -
3-hydroxyacyl-CoA dehydratase (3-hydroxybutanoyl-CoA) | (S)-3-Hydroxybutanoyl-CoA <-> Crotonoyl-CoA + H2O | cytosol | 4.2.1.55 | WP_016853933.1 or WP_016855408.1 or WP_016856067.1 | -
Acyl-CoA dehydrogenase (butanoyl-CoA) | Butanoyl-CoA + FAD <-> Crotonoyl-CoA + FADH2 | cytosol | 1.3.99.3 | WP_016854499.1 or WP_016856069.1 or WP_016856453.1 | -
3-hydroxyacyl-CoA dehydrogenase (acetoacetyl-CoA) | (S)-3-Hydroxybutanoyl-CoA + NAD+ -> Acetoacetyl-CoA + H+ + NADH | cytosol | 1.1.1.35 | WP_016853933.1 or WP_026068590.1 | -
3-ketoacyl-CoA thiolase | Acetoacetyl-CoA + CoA -> 2 Acetyl-CoA | cytosol | 2.3.1.9 | WP_016853932.1 or WP_016856307.1 | -
Acetyl-CoA C-acyltransferase (butanoyl-CoA) (r) | Acetyl-CoA + Butanoyl-CoA <-> 3-Oxohexanoyl-CoA + CoA | cytosol | 2.3.1.9 | WP_016853932.1 | -
3-hydroxyacyl-CoA dehydrogenase (3-oxohexanoyl-CoA) | 3-Oxohexanoyl-CoA + H+ + NADH <-> (S)-3-Hydroxyhexanoyl-CoA + NAD+ | cytosol | 1.1.1.35 | WP_016856068.1 | -
3-hydroxyacyl-CoA dehydratase (3-hydroxyhexanoyl-CoA) | (S)-3-Hydroxyhexanoyl-CoA <-> H2O + Trans-Hex-2-enoyl-CoA | cytosol | 4.2.1.74 | WP_016853933.1 or WP_016855408.1 or WP_016856067.1 | -
Acyl-CoA dehydrogenase (hexanoyl-CoA) | FAD + Hexanoyl-CoA (n-C6:0CoA) <-> FADH2 + Trans-Hex-2-enoyl-CoA | cytosol | 1.3.99.3 | WP_016854499.1 or WP_016856069.1 or WP_016856453.1 | -
3-hydroxyacyl-CoA dehydrogenase (3-oxohexanoyl-CoA) | (S)-3-Hydroxyhexanoyl-CoA + NAD+ -> 3-Oxohexanoyl-CoA + H+ + NADH | cytosol | 1.1.1.35 | WP_016853933.1 or WP_026068590.1 | -
Acetyl-CoA C-acyltransferase (hexanoyl-CoA) (r) | Acetyl-CoA + Hexanoyl-CoA (n-C6:0CoA) <-> 3-Oxooctanoyl-CoA + CoA | cytosol | 2.3.1.9 | WP_016853932.1 | -
3-hydroxyacyl-CoA dehydrogenase (3-oxooctanoyl-CoA) | 3-Oxooctanoyl-CoA + H+ + NADH <-> (S)-3-Hydroxyoctanoyl-CoA + NAD+ | cytosol | 1.1.1.35 | WP_016856068.1 | -
3-hydroxyacyl-CoA dehydratase (3-hydroxyoctanoyl-CoA) | (S)-3-Hydroxyoctanoyl-CoA <-> H2O + Trans-Oct-2-enoyl-CoA | cytosol | 4.2.1.74 | WP_016853933.1 or WP_016855408.1 or WP_016856067.1 | -
Acyl-CoA dehydrogenase (octanoyl-CoA) | FAD + Octanoyl-CoA (n-C8:0CoA) <-> FADH2 + Trans-Oct-2-enoyl-CoA | cytosol | 1.3.99.3 | WP_016854499.1 or WP_016856069.1 or WP_016856453.1 | -
3-hydroxyacyl-CoA dehydrogenase (3-oxooctanoyl-CoA) | (S)-3-Hydroxyoctanoyl-CoA + NAD+ -> 3-Oxooctanoyl-CoA + H+ + NADH | cytosol | 1.1.1.35 | WP_016853933.1 or WP_026068590.1 | -
Acetyl-CoA C-acyltransferase (octanoyl-CoA) (r) | Acetyl-CoA + Octanoyl-CoA (n-C8:0CoA) <-> 3-Oxodecanoyl-CoA + CoA | cytosol | 2.3.1.9 | WP_016853932.1 | -
3-hydroxyacyl-CoA dehydrogenase (3-oxodecanoyl-CoA) | 3-Oxodecanoyl-CoA + H+ + NADH <-> (S)-3-Hydroxydecanoyl-CoA + NAD+ | cytosol | 1.1.1.35 | WP_016856068.1 | -
3-hydroxyacyl-CoA dehydratase (3-hydroxydecanoyl-CoA) | (S)-3-Hydroxydecanoyl-CoA <-> Trans-Dec-2-enoyl-CoA + H2O | cytosol | 4.2.1.74 | WP_016853933.1 or WP_016855408.1 or WP_016856067.1 | -
Acyl-CoA dehydrogenase (decanoyl-CoA) | Decanoyl-CoA (n-C10:0CoA) + FAD <-> Trans-Dec-2-enoyl-CoA + FADH2 | cytosol | 1.3.99.3 | WP_016854499.1 or WP_016856069.1 or WP_016856453.1 | -
3-hydroxyacyl-CoA dehydrogenase (3-oxodecanoyl-CoA) | (S)-3-Hydroxydecanoyl-CoA + NAD+ -> 3-Oxodecanoyl-CoA + H+ + NADH | cytosol | 1.1.1.35 | WP_016853933.1 or WP_026068590.1 | -
Acetyl-CoA C-acyltransferase (dodecanoyl-CoA) (r) | Acetyl-CoA + Dodecanoyl-CoA (n-C12:0CoA) <-> 3-Oxotetradecanoyl-CoA + CoA | cytosol | 2.3.1.9 | WP_016853932.1 | -
3-hydroxyacyl-CoA dehydrogenase (3-oxotetradecanoyl-CoA) | 3-Oxotetradecanoyl-CoA + H+ + NADH <-> (S)-3-Hydroxytetradecanoyl-CoA + NAD+ | cytosol | 1.1.1.35 | WP_016856068.1 | -
3-hydroxyacyl-CoA dehydratase (3-hydroxytetradecanoyl-CoA) | (S)-3-Hydroxytetradecanoyl-CoA <-> H2O + Trans-Tetradec-2-enoyl-CoA | cytosol | 4.2.1.74 | WP_016853933.1 or WP_016855408.1 or WP_016856067.1 | -
Acyl-CoA dehydrogenase (tetradecanoyl-CoA) | FAD + Tetradecanoyl-CoA (n-C14:0CoA) <-> FADH2 + Trans-Tetradec-2-enoyl-CoA | cytosol | 1.3.99.3 | WP_016854499.1 or WP_016856069.1 or WP_016856453.1 | -
3-cis-2-trans-enoyl-CoA isomerase | Tetradecenoyl-CoA (n-C14:1CoA) <-> Trans-Tetradec-2-enoyl-CoA | cytosol | 5.3.3.8 | WP_016856067.1 | -
3-hydroxyacyl-CoA dehydrogenase (3-oxotetradecanoyl-CoA) | (S)-3-Hydroxytetradecanoyl-CoA + NAD+ -> 3-Oxotetradecanoyl-CoA + H+ + NADH | cytosol | 1.1.1.35 | WP_016853933.1 or WP_026068590.1 | -
Acetyl-CoA C-acyltransferase (tetradecanoyl-CoA) (r) | Acetyl-CoA + Tetradecanoyl-CoA (n-C14:0CoA) <-> 3-Oxohexadecanoyl-CoA + CoA | cytosol | 2.3.1.9 | WP_016853932.1 | -
3-hydroxyacyl-CoA dehydrogenase (3-oxohexadecanoyl-CoA) | 3-Oxohexadecanoyl-CoA + H+ + NADH <-> (S)-3-Hydroxyhexadecanoyl-CoA + NAD+ | cytosol | 1.1.1.35 | WP_016856068.1 | -
3-hydroxyacyl-CoA dehydratase (3-hydroxyhexadecanoyl-CoA) | (S)-3-Hydroxyhexadecanoyl-CoA <-> H2O + Trans-Hexadec-2-enoyl-CoA | cytosol | 4.2.1.74 | WP_016853933.1 or WP_016855408.1 or WP_016856067.1 | -
Acyl-CoA dehydrogenase (hexadecanoyl-CoA) | FAD + Palmitoyl-CoA (n-C16:0CoA) <-> FADH2 + Trans-Hexadec-2-enoyl-CoA | cytosol | 1.3.99.3 | WP_016854499.1 or WP_016856069.1 or WP_016856453.1 | -
3-cis-2-trans-enoyl-CoA isomerase | Hexadecenoyl-CoA (n-C16:1CoA) <-> Trans-Hexadec-2-enoyl-CoA | cytosol | 5.3.3.8 | WP_016856067.1 | -
3-hydroxyacyl-CoA dehydrogenase (3-oxohexadecanoyl-CoA) | (S)-3-Hydroxyhexadecanoyl-CoA + NAD+ -> 3-Oxohexadecanoyl-CoA + H+ + NADH | cytosol | 1.1.1.35 | WP_016853933.1 or WP_026068590.1 | -
Acetyl-CoA carboxylase | Acetyl-CoA + ATP + Bicarbonate -> ADP + H+ + Malonyl-CoA + Phosphate | cytosol | 6.4.1.2 | WP_016853464.1 and WP_016854542.1 and WP_016854543.1 and WP_016854618.1 | -
Malonyl-CoA-ACP transacylase | Acyl carrier protein + Malonyl-CoA <-> CoA + Malonyl-[acyl-carrier protein] | cytosol | 2.3.1.86 | WP_026068349.1 or (WP_016854353.1 and WP_026068349.1) | -
Beta-ketoacyl-ACP synthase | Acetyl-ACP + H+ + Malonyl-[acyl-carrier protein] -> Acyl carrier protein + Acetoacetyl-ACP + CO2 | cytosol | 2.3.1.86 | WP_016855087.1 or WP_016855259.1 or WP_016856388.1 or WP_026068348.1 | -
Acetyl-CoA ACP transacylase | Acyl carrier protein + Acetyl-CoA <-> Acetyl-ACP + CoA | cytosol | 2.3.1.86 | WP_016855087.1 or WP_016855259.1 or WP_016856388.1 | -
Beta-ketoacyl-ACP synthase (2) | Acetyl-CoA + H+ + Malonyl-[acyl-carrier protein] -> Acetoacetyl-ACP + CO2 + CoA | cytosol | 2.3.1.180 | WP_016855087.1 | -
3-hydroxy-myristoyl-ACP synthesis | Dodecanoyl-ACP (n-C12:0ACP) + 2 H+ + Malonyl-[acyl-carrier protein] + NADPH -> (R)-3-Hydroxytetradecanoyl-[acyl-carrier protein] + Acyl carrier protein + CO2 + NADP+ | cytosol | - | (WP_016856388.1 and WP_026068594.1) or (WP_026068348.1 and WP_026068594.1) | -
Malonyl-ACP decarboxylase | H+ + Malonyl-[acyl-carrier protein] -> Acetyl-ACP + CO2 | cytosol | 4.1.1.87 | WP_016855087.1 or WP_016856388.1 | -
Acyl-CoA dehydrogenase (dodecanoyl-CoA) | Dodecanoyl-CoA (n-C12:0CoA) + FAD -> Trans-Dodec-2-enoyl-CoA + FADH2 | cytosol | 1.3.99.3 | WP_016854499.1 or WP_016856069.1 or WP_016856453.1 | -
3-hydroxyacyl-CoA dehydratase (3-hydroxydodecanoyl-CoA) | (S)-3-Hydroxydodecanoyl-CoA <-> Trans-Dodec-2-enoyl-CoA + H2O | cytosol | 4.2.1.74 | WP_016853933.1 or WP_016855408.1 or WP_016856067.1 | -
Acyl-CoA dehydrogenase (octadecanoyl-CoA) | FAD + Stearoyl-CoA (n-C18:0CoA) <-> FADH2 + Trans-Octadec-2-enoyl-CoA | cytosol | - | WP_016854499.1 or WP_016856069.1 or WP_016856453.1 | -
3-cis-2-trans-enoyl-CoA isomerase | Octadecenoyl-CoA (n-C18:1CoA) <-> Trans-Octadec-2-enoyl-CoA | cytosol | 5.3.3.8 | WP_016856067.1 | -
3-hydroxyacyl-CoA dehydratase (3-hydroxyoctadecanoyl-CoA) | (S)-3-Hydroxyoctadecanoyl-CoA <-> H2O + Trans-Octadec-2-enoyl-CoA | cytosol | 4.2.1.134 | WP_016856067.1 | -
3-hydroxyacyl-CoA dehydrogenase (3-oxooctadecanoyl-CoA), peroxisomal | 3-Oxooctadecanoyl-CoA + H+ + NADH <-> (S)-3-Hydroxyoctadecanoyl-CoA + NAD+ | cytosol | 1.1.1.35 | WP_016856068.1 | -
Acetyl-CoA C-acyltransferase (decanoyl-CoA) (r) | 3-Oxododecanoyl-CoA + CoA -> Acetyl-CoA + Decanoyl-CoA (n-C10:0CoA) | cytosol | 2.3.1.9 | WP_016853932.1 | -
3-hydroxyacyl-CoA dehydrogenase (3-oxododecanoyl-CoA) | 3-Oxododecanoyl-CoA + H+ + NADH <-> (S)-3-Hydroxydodecanoyl-CoA + NAD+ | cytosol | 1.1.1.35 | WP_016856068.1 | -
3-hydroxyacyl-CoA dehydrogenase (3-oxododecanoyl-CoA) | (S)-3-Hydroxydodecanoyl-CoA + NAD+ -> 3-Oxododecanoyl-CoA + H+ + NADH | cytosol | 1.1.1.35 | WP_016853933.1 or WP_026068590.1 | -

Genes: WP_016853932.1, WP_016853970.1, WP_016853464.1, WP_016854542.1, WP_016854543.1, WP_016854618.1, WP_016854499.1, WP_016856069.1, WP_016856453.1, WP_016855087.1, WP_016855259.1, WP_016856388.1, WP_016856067.1, WP_016853933.1, WP_016855408.1, WP_016856068.1, WP_026068590.1, WP_026068348.1, WP_026068594.1, WP_016856307.1, WP_026068349.1, WP_016854353.1

Subsystem: Membrane Lipid Metabolism